# Taurine and hypotaurine metabolism - Spirosoma endbachense
KEGG pathway senf00430
Organism: Spirosoma endbachense (Prokaryotes > Bacteria > Bacteroidota > Spirosoma)
Genes are placed on KEGG's reference pathway by orthology. The organism may not use every step.
Class: Metabolism > Metabolism of other amino acids

Phosphate acetyltransferase-acetate kinase pathway, acetyl-CoA => acetate (module M00579, complete in this genome)
1. Acetyl-CoA <=> Acetyl phosphate. Acetyl-CoA + Orthophosphate <=> CoA + Acetyl phosphate (R00230, EC 2.3.1.8). Catalysed by phosphate acetyltransferase: GJR95_16890.
2. Acetyl phosphate <=> Acetate. ATP + Acetate <=> ADP + Acetyl phosphate (R00315, EC 2.7.2.1). Catalysed by acetate kinase: GJR95_16885.

Further reactions
* 2-Oxoglutarate + Taurine => L-Glutamate + Sulfoacetaldehyde. Taurine + 2-Oxoglutarate <=> Sulfoacetaldehyde + L-Glutamate (R01684, EC 2.6.1.55). Catalysed by taurine---2-oxoglutarate transaminase: GJR95_03865.
* Taurine => 5-L-Glutamyl-taurine. (5-L-Glutamyl)-peptide + Taurine <=> Peptide + 5-L-Glutamyl-taurine (R01687, EC 2.3.2.2). Catalysed by gamma-glutamyltranspeptidase / glutathione hydrolase: ggt (GJR95_00050), ggt (GJR95_09020), ggt (GJR95_22825).
* L-Alanine <=> Pyruvate. L-Alanine + NAD+ + H2O <=> Pyruvate + Ammonia + NADH + H+ (R00396, EC 1.4.1.1). Catalysed by alanine dehydrogenase: ald (GJR95_02955), GJR95_19745.

Modules complete in this genome
* Phosphate acetyltransferase-acetate kinase pathway, acetyl-CoA => acetate (M00579)
